# Protein homeostasis > proteolysis > metallopeptidase activities

Organism: Utricularia gibba
Source: MapMan bin assignment (PLAZA 5.0)

Protein homeostasis > proteolysis > metallopeptidase activities > M3-class metalloprotease (3):
- unitig_736.g22352
- unitig_747.g21137
- unitig_46.g18766

Protein homeostasis > proteolysis > metallopeptidase activities > M8-class metalloprotease (Leishmanolysin) (2):
- unitig_899.g15619
- unitig_899.g15618

Protein homeostasis > proteolysis > metallopeptidase activities > M10-class metalloprotease (Matrixin) (6):
unitig_0.g1055 unitig_22.g6478 unitig_26.g9723 unitig_46.g18228 unitig_744.g24471 unitig_748.g8438

Protein homeostasis > proteolysis > metallopeptidase activities > M16 families (3):
- unitig_26.g9162
- unitig_747.g21448
- unitig_22.g6039

Protein homeostasis > proteolysis > metallopeptidase activities > M48 families (8):
- unitig_92.g28221
- unitig_92.g28224
- unitig_92.g28185
- unitig_52.g17752
- unitig_92.g28179
- unitig_22.g6721
- unitig_52.g17654
- unitig_26.g9851

Protein homeostasis > proteolysis > metallopeptidase activities > aminopeptidase activities (16):
unitig_749.g14379, unitig_32.g10900, unitig_0.g2866, unitig_37.g12346, unitig_0.g1141, unitig_62.g23716, unitig_0.g2556, unitig_746.g26562, unitig_749.g14306, unitig_747.g21724, unitig_60.g25720, unitig_82.g27004, unitig_899.g14656, unitig_61.g26270, unitig_747.g21494, unitig_76.g29083

Protein homeostasis > proteolysis > metallopeptidase activities > carboxypeptidase activities (7):
- unitig_26.g9079
- unitig_744.g24422
- unitig_85.g27222
- unitig_578.g16229
- unitig_747.g21516
- unitig_27.g24899
- unitig_26.g9080

Protein homeostasis > proteolysis > metallopeptidase activities > FtsH endopeptidase activities (11):
unitig_88.g27780, unitig_746.g26664, unitig_60.g25693, unitig_0.g326, unitig_0.g228, unitig_748.g7712, unitig_899.g15332, unitig_46.g17912, unitig_26.g9799, unitig_32.g10668, unitig_8.g3694

Identifier: 19.4.5
Parent bin: Protein homeostasis > proteolysis
Child terms with annotated genes: Protein homeostasis > proteolysis > metallopeptidase activities > M3-class metalloprotease (3); Protein homeostasis > proteolysis > metallopeptidase activities > M8-class metalloprotease (Leishmanolysin) (2); Protein homeostasis > proteolysis > metallopeptidase activities > M10-class metalloprotease (Matrixin) (6); Protein homeostasis > proteolysis > metallopeptidase activities > M16 families (3); Protein homeostasis > proteolysis > metallopeptidase activities > M48 families (8); Protein homeostasis > proteolysis > metallopeptidase activities > aminopeptidase activities (16); Protein homeostasis > proteolysis > metallopeptidase activities > carboxypeptidase activities (7); Protein homeostasis > proteolysis > metallopeptidase activities > FtsH endopeptidase activities (11)
